Pathway: Sulfur relay system - Sphingopyxis granuli
KEGG pathway sgi04122
Organism: Sphingopyxis granuli (Prokaryotes > Bacteria > Alphaproteobacteria > Sphingopyxis)
Derived from the reference map by orthology, which does not show that the pathway is active here.
Class: Genetic Information Processing > Folding, sorting and degradation

Ubiquitin and ubiquitin-like proteins (Ubls) are signalling messengers that control many cellular functions, such as cell proliferation, apoptosis, and DNA repair. It is suggested that Ub-protein modification evolved from prokaryotic sulfurtransfer systems. Molybdenum cofactor (Moco) and thiamin are sulfur-containing cofactors whose biosynthesis includes a key sulfur transfer step that uses unique sulfur carrier proteins, MoaD and ThiS. Ubiquitin, MoaD, and ThiS are all structurally related proteins whose C-termini are activated through adenylation by homologous E1-like enzymes. s2T biosynthesis may share similar chemistry with Moco and thiamin synthesis. In Saccharomyces cerevisiae, Urm1 and Uba4 function as part of a ubl protein conjugation system, though they have sequence homology to bacterial sulfur-transfer enzymes and the ability to function in sulfur transfer.

[Interactions and regulation (reference wiring, genes placed by orthology)]
iscS activates sseA.
iscS activates moeB/SGRAN_0528 [moeZR].

[Genes]
mnmA (SGRAN_3669): tRNA-specific 2-thiouridylase MnmA [K00566; EC 2.8.1.13]
sseA (SGRAN_3739): Sulfurtransferase [K01011; EC 2.8.1.1, 2.8.1.2]
thiG2 (SGRAN_3068): sulfur carrier protein [K03154]
moaE (SGRAN_3853): MPT synthase subunit 2 [K03635; EC 2.8.1.12]
moaC (SGRAN_3855): Cyclic pyranopterin monophosphate synthase accessory protein [K03637; EC 4.6.1.17]
moaB (SGRAN_3854): Molybdenum cofactor biosynthesis protein B [K03638; EC 2.7.7.75]
moaA2 (SGRAN_3169): Cyclic pyranopterin monophosphate synthase [K03639; EC 4.1.99.22]
moaA (SGRAN_3851): Cyclic pyranopterin monophosphate synthase [K03639; EC 4.1.99.22]
iscS (SGRAN_2434): Cysteine desulfurase IscS [K04487; EC 2.8.1.7]
moeB (SGRAN_0720): MoaD protein adenylase [K21029; EC 2.7.7.80]
SGRAN_0528: Thiamine biosynthesis protein ThiF [K21147; EC 2.7.7.80, 2.7.7.-, 2.8.1.11, 2.8.1.-]
